26,27-dehydrozymosterol metabolism

Organism: Zea mays CML52
Source: MaizeGDB_E2P2_CML52 E2P2 pathway table (computationally predicted pathway/genome database)

Identifier: PWY-6424
Synonyms: C24-alkyl sterol turnover
Pathway class: Sterol Biosynthesis
Evidence in the reference record: computational

Summary (from the reference record of this pathway):
Phytosterols are ancient molecules in plants; they are part of the cell membrane architectural components. The specific structural feature of phytosterols are the 24-alkyl group in the sterol side chain [PMID 11111078]. This has evolved into more complex forms from single cellular organisms to vascular plants. Fungi, algae and protozoa, synthesize 24β- methyl sterols or ergosterols, plants synthesize 24 α- ethyl sterols like sitosterols. Alkyl steroids have immense variation in the structures in nature and only small fractions of them have been identified [PMID 19818974]. The sterol methylations are catalyzed by (S)-adenosyl-L-methionine: Delta(24)-sterol methyl transferase (SMT). Animal systems do not have these enzymes. Several fungi and plant SMT's have been cloned and extensively characterized [PMID 9208946]. The transformation of olefins into structurally variable C-methylated products by SMT's are complex and under investigations for over 50 years. Although SMT's from lower organisms and plants appear to be distinct their mechanistic behavior and mode of sterol transformation appears to be similar [PMID 12946407]. In this pathway, the SMT isoforms SMT2-1 and SMT2-2 show differential expression in distinct developmental stages, such as flowering and seed development, where SMT2-2 levels during seed development are higher than SMT2-1 and SMT1. This indicates the genes of the SMT's have undergone divergent evolution. The authors of this study hypothesize that the primitive SMT gene to have been bifunctional and catalytically promiscuous [PMID 19818974].

Reactions in order:
1. S-adenosyl-L-methionine + 26,27-dehydrozymosterol => 24-alkyl sterol 1 + S-adenosyl-L-homocysteine (EC 2.1.1.43; RXN-11201)
   enzyme: [histone H3]-lysine(4) N-trimethyltransferase, encoded by Zm00019ab005260, Zm00019ab005960, Zm00019ab014970, Zm00019ab037830, Zm00019ab037900, Zm00019ab040090, Zm00019ab041830, Zm00019ab043270, Zm00019ab047240, Zm00019ab064960, Zm00019ab067520, Zm00019ab072830, Zm00019ab074140, Zm00019ab080420, Zm00019ab081460, Zm00019ab092900, Zm00019ab094710, Zm00019ab095470, Zm00019ab099240, Zm00019ab101610, Zm00019ab102030, Zm00019ab116140, Zm00019ab118260, Zm00019ab120690, Zm00019ab127310, Zm00019ab128290, Zm00019ab131330, Zm00019ab135340, Zm00019ab141680, Zm00019ab152070, Zm00019ab162120, Zm00019ab165560, Zm00019ab168600, Zm00019ab174340, Zm00019ab174800, Zm00019ab177980, Zm00019ab178140, Zm00019ab178360, Zm00019ab180020, Zm00019ab195860, Zm00019ab199000, Zm00019ab206820, Zm00019ab208510, Zm00019ab217470, Zm00019ab220330, Zm00019ab233490, Zm00019ab242110, Zm00019ab242120, Zm00019ab261190, Zm00019ab270020, Zm00019ab279470, Zm00019ab289170, Zm00019ab291150, Zm00019ab296380, Zm00019ab297460, Zm00019ab299010, Zm00019ab307530, Zm00019ab308240, Zm00019ab325020, Zm00019ab326640, Zm00019ab340020, Zm00019ab346870, Zm00019ab349860, Zm00019ab351400, Zm00019ab353790, Zm00019ab369650, Zm00019ab378710, Zm00019ab379530, Zm00019ab381200, Zm00019ab382420, Zm00019ab392190, Zm00019ab397080, Zm00019ab399400, Zm00019ab400010, Zm00019ab400240, Zm00019ab401170, Zm00019ab430950, Zm00019ab440510, Zm00019ab447570, Zm00019ab447580
2. S-adenosyl-L-methionine + 26,27-dehydrozymosterol + methanol + H+ => 24-alkyl sterol 2 + S-adenosyl-L-homocysteine + a methyl group (RXN-11202)
   no enzyme is linked to this step in the database
3. S-adenosyl-L-methionine + 26,27-dehydrozymosterol + methanol + H+ => 26-hydroxy-27-methyl-zymosterol + S-adenosyl-L-homocysteine + a methyl group (RXN-11203)
   no enzyme is linked to this step in the database

Genes (80): Zm00019ab005260, Zm00019ab005960, Zm00019ab014970, Zm00019ab037830, Zm00019ab037900, Zm00019ab040090, Zm00019ab041830, Zm00019ab043270, Zm00019ab047240, Zm00019ab064960, Zm00019ab067520, Zm00019ab072830, Zm00019ab074140, Zm00019ab080420, Zm00019ab081460, Zm00019ab092900, Zm00019ab094710, Zm00019ab095470, Zm00019ab099240, Zm00019ab101610, Zm00019ab102030, Zm00019ab116140, Zm00019ab118260, Zm00019ab120690, Zm00019ab127310, Zm00019ab128290, Zm00019ab131330, Zm00019ab135340, Zm00019ab141680, Zm00019ab152070, Zm00019ab162120, Zm00019ab165560, Zm00019ab168600, Zm00019ab174340, Zm00019ab174800, Zm00019ab177980, Zm00019ab178140, Zm00019ab178360, Zm00019ab180020, Zm00019ab195860, Zm00019ab199000, Zm00019ab206820, Zm00019ab208510, Zm00019ab217470, Zm00019ab220330, Zm00019ab233490, Zm00019ab242110, Zm00019ab242120, Zm00019ab261190, Zm00019ab270020, Zm00019ab279470, Zm00019ab289170, Zm00019ab291150, Zm00019ab296380, Zm00019ab297460, Zm00019ab299010, Zm00019ab307530, Zm00019ab308240, Zm00019ab325020, Zm00019ab326640, Zm00019ab340020, Zm00019ab346870, Zm00019ab349860, Zm00019ab351400, Zm00019ab353790, Zm00019ab369650, Zm00019ab378710, Zm00019ab379530, Zm00019ab381200, Zm00019ab382420, Zm00019ab392190, Zm00019ab397080, Zm00019ab399400, Zm00019ab400010, Zm00019ab400240, Zm00019ab401170, Zm00019ab430950, Zm00019ab440510, Zm00019ab447570, Zm00019ab447580
